# Protein translocation > peroxisome > importomer translocation system > receptor monoubiquitination system

Organism: Setaria viridis
Source: MapMan bin assignment (PLAZA 5.0)

Protein translocation > peroxisome > importomer translocation system > receptor monoubiquitination system > ubiquitin conjugating component Pex4 (2):
LOC117836512 LOC117863538

Protein translocation > peroxisome > importomer translocation system > receptor monoubiquitination system > ubiquitin ligase component Pex12 (1):
LOC117836360

Protein translocation > peroxisome > importomer translocation system > receptor monoubiquitination system > membrane anchor component Pex22 (2):
LOC117847536, LOC117864252

Identifier: 23.4.1.3
Parent bin: Protein translocation > peroxisome > importomer translocation system
Child terms with annotated genes: Protein translocation > peroxisome > importomer translocation system > receptor monoubiquitination system > ubiquitin conjugating component Pex4 (2); Protein translocation > peroxisome > importomer translocation system > receptor monoubiquitination system > ubiquitin ligase component Pex12 (1); Protein translocation > peroxisome > importomer translocation system > receptor monoubiquitination system > membrane anchor component Pex22 (2)
